AGORA2 Anaerotignum propionicum DSM 1682: Reactions with no subsystem
Organism: Anaerotignum propionicum DSM 1682
4 reactions and 4 genes.

reaction | equation | compartment | EC | gene rule | PMID
ATPS4: ATP synthase (four protons for one ATP) | ADP [cytosol] + 4 H+ [extracellular space] + phosphate [cytosol] → ATP [cytosol] + H2O [cytosol] + 3 H+ [cytosol] | several | 3.6.3.14 | - | -
HYD1: hydrogenase (ubiquinone-8: 2 protons) | Hydrogen [cytosol] + 2 H+ [cytosol] + Ubiquinone-8 [cytosol] → 2 H+ [extracellular space] + Ubiquinol-8 [cytosol] | several | 1.12.99.6 | unknown genes and CPRO_RS06280 and unknown genes | -
NADH6: NADH dehydrogenase (ubiquinone-8 & 3.5 protons) | 4.5 H+ [cytosol] + NADH [cytosol] + Ubiquinone-8 [cytosol] → 3.5 H+ [extracellular space] + NAD+ [cytosol] + Ubiquinol-8 [cytosol] | several | 1.6.5.3 | unknown genes and CPRO_RS06265 and unknown genes and (CPRO_RS06275 or CPRO_RS06270) and unknown genes | -
bio1 | 0.0079397 10-Formyltetrahydrofolate + 0.0079397 2-Demethylmenaquinone 8 + 0.0079397 5-Methyltetrahydrofolate + 0.0079397 acyl carrier protein + 0.0018061 Peptidoglycan polymer (n subunits) + 0.0079397 Adenosylcobalamin + 0.0018061 Anteisoheptadecanoyllipoteichoic acid (n=24), linked, unsubstituted + 0.0018061 Anteisoheptadecanoyllipoteichoic acid (n=24), linked, N-acetyl-D-glucosamine + 0.0018061 Anteisoheptadecanoyllipoteichoic acid (n=24), linked, D-alanine substituted + 0.0018061 Anteisoheptadecanoyllipoteichoic acid (n=24), linked, glucose substituted + 0.26756 L-alanine + 0.0079397 S-Adenosyl-L-methionine + 0.1934 L-arginine + 0.14833 L-asparagine + 0.14833 L-aspartate + 41.2914 ATP + 0.0079397 calcium(2+) + 0.0079397 Chloride + 0.0085871 cardiolipin (tetraoctadecanoyl, n-C18:0) + 0.0085871 cardiolipin (14-methyl-hexadecanoyl, anteiso-C17) + 0.0085871 cardiolipin (15-methyl-hexadecanoyl, iso-C17) + 0.0079397 CoA + 0.0079397 Co2+ + 0.026124 CTP + 0.0079397 Cu2+ + 0.056954 L-cysteine + 0.016421 dATP + 0.010455 dCTP + 0.010455 dGTP + DNA replication + 0.016421 dTTP + 0.0079397 FAD + 0.0079397 Fe2+ + 0.0079397 Fe3+ + 0.261 L-glutamine + 0.261 L-glutamate + 0.40933 Glycine + 0.0018061 glycerol teichoic acid (n=45), linked, unsubstituted + 0.0018061 glycerol teichoic acid (n=45), linked, D-ala substituted + 0.0018061 glycerol teichoic acid (n=45), linked, glucose substituted + 0.0079397 Reduced glutathione + 0.042403 GTP + 41.257 H+ + 0.081948 L-histidine + 0.0018061 Isoheptadecanoyllipoteichoic acid (n=24), linked, unsubstituted + 0.0018061 Isoheptadecanoyllipoteichoic acid (n=24), linked, N-acetyl-D-glucosamine + 0.0018061 Isoheptadecanoyllipoteichoic acid (n=24), linked, D-alanine substituted + 0.0018061 Isoheptadecanoyllipoteichoic acid (n=24), linked, glucose substituted + 0.27043 L-isoleucine + 0.0079397 potassium + 0.34746 L-leucine + 0.3237 L-lysine + 0.1135 L-methionine + 0.0079397 magnesium + 0.0079397 Mn2+ + 0.0079397 Menaquinone 8 + 0.0079397 NAD+ + 0.0079397 NADP+ + 0.0085871 phosphatidylethanolamine (dioctadecanoyl, n-C18:0) + 0.0085871 Phosphatidylethanolamine (14-methyl-hexadecanoyl, anteiso-C17) + 0.0085871 Phosphatidylethanolamine (15-methyl-hexadecanoyl, iso-C17) + 0.0085871 Phosphatidylglycerol (dioctadecanoyl, n-C18:0) + 0.0085871 Phosphatidylglycerol (14-methyl-hexadecanoyl, anteiso-C17) + 0.0085871 Phosphatidylglycerol (15-methyl-hexadecanoyl, iso-C17) + 0.17619 L-phenylalanine + 0.0079397 Protoheme + 0.16103 L-proline + Protein biosynthesis + 0.0079397 Putrescine + 0.0079397 Pyridoxal 5-phosphate + 0.0079397 Ubiquinone-8 + 0.0079397 Riboflavin + RNA transcription + 0.21675 L-serine + 0.0079397 Siroheme + 0.0079397 sulfate + 0.0079397 Spermidine + 0.0018061 Stearoyllipoteichoic acid (n=24), linked, unsubstituted + 0.0018061 Stearoyllipoteichoic acid (n=24), linked, N-acetyl-D-glucosamine + 0.0018061 Stearoyllipoteichoic acid (n=24), linked, D-alanine substituted + 0.0018061 Stearoyllipoteichoic acid (n=24), linked, glucose substituted + 0.0018061 minor teichoic acid (acetylgalactosamine glucose phosphate, n=30) + 0.0079397 5,6,7,8-Tetrahydrofolate + 0.0079397 Thiamine diphosphate + 0.18684 L-threonine + 0.054496 L-tryptophan + 0.11104 L-tyrosine + 0.0018061 Undecaprenyl diphosphate + 0.028225 UTP + 0.30772 L-valine + 0.0079397 Zinc → 0.0072242 Peptidoglycan polymer (n-1 subunits) + 41.257 ADP + 0.0079397 apoprotein + Produced biomass + 0.0079397 Cobinamide + 0.0079397 5,6-Dimethylbenzimidazole + 45.354 H2O + 41.2491 phosphate + 0.1849 Diphosphate | cytosol | - | - | -

Genes: CPRO_RS06280, CPRO_RS06265, CPRO_RS06275, CPRO_RS06270